# Lipid metabolism > lipid degradation > glycerol metabolism > FAD-dependent glycerol-3-phosphate dehydrogenase

Organism: Capsicum annuum
Source: MapMan bin assignment (PLAZA 5.0)

Genes assigned to this bin (1):
- CAN.G1121.6

Identifier: 5.7.4.4
Parent bin: Lipid metabolism > lipid degradation > glycerol metabolism
